Pathway: RNA polymerase - Gaoshiqia hydrogeniformans
KEGG pathway ghy03020
Organism: Gaoshiqia hydrogeniformans (Prokaryotes > Bacteria > Bacteroidota > Gaoshiqia)
The steps and any description are KEGG's general ones. This genome's genes are matched to them by orthology.
Only part of this genome's gene assignments is listed here.
Class: Genetic Information Processing > Transcription

Genes:
rpoC (ACOIT5_03140): DNA-directed RNA polymerase subunit beta' [K03046; EC 2.7.7.6]
